Heme O biosynthesis in Candidatus Kurthia intestinigallinarum

Class: Porphyrin-containing compound metabolism. Proteins placed by automatic annotation (unreviewed entries).

Sub-pathway: heme O from protoheme
Step 1 of 1: heme o synthase (EC 2.5.1.141). Genes: ctaB (QI30_03040, A0A433RX92)
  heme b + (2E,6E)-farnesyl diphosphate + H2O = Fe(II)-heme o + diphosphate [RHEA:28070]
